Protein biosynthesis > ribosome biogenesis > small ribosomal subunit (SSU) > SSU processome > pre-40S ribosomal subunit nuclear assembly > UtpB module > assembly factor (UTP18)
Daucus carota, MapMan bin assignment (PLAZA 5.0)

Identifier: 17.1.3.2.1.3.1
Parent bin: Protein biosynthesis > ribosome biogenesis > small ribosomal subunit (SSU) > SSU processome > pre-40S ribosomal subunit nuclear assembly > UtpB module

Genes assigned to this bin (1):
- DCAR_002684
